S-adenosyl-L-methionine biosynthesis in Motacilla alba

Class: Amino-acid biosynthesis. Proteins placed by automatic annotation (unreviewed entries).

Sub-pathway: S-adenosyl-L-methionine from L-methionine
Step 1 of 1: methionine adenosyltransferase (EC 2.5.1.6). Genes: Mat1a (MOTALB_R04770, A0A7K5BRL5), Mat2a (MOTALB_R02081, A0A7K5C8Z2)
  L-methionine + ATP + H2O = S-adenosyl-L-methionine + phosphate + diphosphate [RHEA:21080]

Not placed at a step:
Other members. Genes: Mat2b (MOTALB_R13222, A0A7K5CE50)
